# Protein biosynthesis > aminoacyl-tRNA synthetase activities > isoleucine-tRNA ligase

Organism: Arabidopsis thaliana
Source: MapMan bin assignment (MapMan store resource 532)

Genes assigned to this bin (2):
- OVA2 (tRNA synthetase class I (I, L, M and V) family protein)
- AT4G10320 (tRNA synthetase class I (I, L, M and V) family protein)

Identifier: 17.2.11
Parent bin: Protein biosynthesis > aminoacyl-tRNA synthetase activities
